MapMan bin: Secondary metabolism > terpenoids > carotenoid biosynthesis > carotenes > phytoene synthase (PSY)
Species: Utricularia gibba
Database: MapMan bin assignment (PLAZA 5.0)
Identifier: 9.1.6.1.1
Parent bin: Secondary metabolism > terpenoids > carotenoid biosynthesis > carotenes

Genes assigned to this bin (2):
- unitig_748.g8625
- unitig_32.g10729
